L-isoleucine biosynthesis in Pseudomonas duriflava

Class: Amino-acid biosynthesis. Proteins placed by automatic annotation (unreviewed entries).

Sub-pathway: 2-oxobutanoate from L-threonine
Step 1 of 1: threonine ammonia-lyase (EC 4.3.1.19). Genes: ilvA (IQ22_03421, A0A562Q6E3)
  L-threonine = 2-oxobutanoate + NH4(+) [RHEA:22108]

Sub-pathway: L-isoleucine from 2-oxobutanoate
Step 1 of 4: acetolactate synthase (EC 2.2.1.6). Genes: IQ22_03819 (A0A562Q2J2), IQ22_03818 (A0A562Q4D9)
  2 pyruvate + H(+) = (2S)-2-acetolactate + CO2 [RHEA:25249]
Step 2 of 4: ketol-acid reductoisomerase (NADP(+)) (EC 1.1.1.86); ketol-acid reductoisomerase [NAD(P)(+)] (EC 1.1.1.383). Genes: ilvC (IQ22_03820, A0A562Q2P0)
  (2R)-2,3-dihydroxy-3-methylbutanoate + NADP(+) = (2S)-2-acetolactate + NADPH + H(+) [RHEA:22068]
  (2R,3R)-2,3-dihydroxy-3-methylpentanoate + NADP(+) = (S)-2-ethyl-2-hydroxy-3-oxobutanoate + NADPH + H(+) [RHEA:13493]
Step 3 of 4: dihydroxy-acid dehydratase (EC 4.2.1.9). Genes: ilvD (IQ22_01769, A0A562QFQ8)
  (2R,3R)-2,3-dihydroxy-3-methylpentanoate = (S)-3-methyl-2-oxopentanoate + H2O [RHEA:27694]
  (2R)-2,3-dihydroxy-3-methylbutanoate = 3-methyl-2-oxobutanoate + H2O [RHEA:24809]
Step 4 of 4: branched-chain-amino-acid transaminase (EC 2.6.1.42). Genes: IQ22_03312 (A0A562Q706)
  L-isoleucine + 2-oxoglutarate = (S)-3-methyl-2-oxopentanoate + L-glutamate [RHEA:24801]
  L-valine + 2-oxoglutarate = 3-methyl-2-oxobutanoate + L-glutamate [RHEA:24813]
  L-leucine + 2-oxoglutarate = 4-methyl-2-oxopentanoate + L-glutamate [RHEA:18321]
